Tricarboxylic acid cycle in Mucisphaera calidilacus

Class: Carbohydrate metabolism. Proteins placed by automatic annotation (unreviewed entries).

Sub-pathway: (S)-malate from fumarate
Step 1 of 1: fumarate hydratase (EC 4.2.1.2). Genes: fumC (Pan265_08340, A0A518BVI1)
  (S)-malate = fumarate + H2O [RHEA:12460]

Sub-pathway: isocitrate from oxaloacetate
Step 1 of 2: citrate synthase (unknown stereospecificity) (EC 2.3.3.16); citrate (Si)-synthase (EC 2.3.3.1). Genes: gltA2 (Pan265_21070, A0A518BZ45)
  oxaloacetate + acetyl-CoA + H2O = citrate + CoA + H(+) [RHEA:16845]
Step 2 of 2: aconitate hydratase (EC 4.2.1.3). Genes: acn (Pan265_23480, A0A518BZT3)
  citrate = D-threo-isocitrate [RHEA:10336]

Sub-pathway: succinate from succinyl-CoA (ligase route)
Step 1 of 1: succinate--CoA ligase (ADP-forming) (EC 6.2.1.5); succinate--CoA ligase (GDP-forming) (EC 6.2.1.4). Genes: sucD_1 (Pan265_16970, A0A518BXY9), sucC (Pan265_21560, A0A518BZ88)
  succinate + ATP + CoA = succinyl-CoA + ADP + phosphate [RHEA:17661]
  GTP + succinate + CoA = succinyl-CoA + GDP + phosphate [RHEA:22120]
